Organism: Komagataeibacter europaeus. Proteins placed by automatic annotation (unreviewed entries).

Sub-pathway: pyridoxal 5'-phosphate from pyridoxine 5'-phosphate
Step 1 of 1: pyridoxal 5'-phosphate synthase (EC 1.4.3.5). Genes: pdxH (KOEU_06730, A0A0M0EL86)
  pyridoxine 5'-phosphate + O2 = pyridoxal 5'-phosphate + H2O2 [RHEA:15149]
  pyridoxamine 5'-phosphate + O2 + H2O = pyridoxal 5'-phosphate + H2O2 + NH4(+) [RHEA:15817]

Pathway: pyridoxal 5'-phosphate salvage (cofactor metabolism) in Komagataeibacter europaeus.
